One subsystem of Paraburkholderia_fungorum_MAG_02_testmultiplegenomes (TheMEMOLab/SalmonMicrobialGenomeAtlas_SMGA), a genome-scale metabolic model of Paraburkholderia fungorum: 11 reactions and 12 genes.

- apoprotein + CoA -> acyl carrier protein + H+ + adenosine 3,5-bismonophosphate(4-) in the cytosol. acyl-carrier protein synthase (EC 2.7.8.7), encoded by Paraburkholderia_fungorum_MAG_02__testmultiplegenomes.RAST.CDS.3124.
- 3-methyl-2-oxobutanoate + H2O + 5,10-Methylenetetrahydrofolate -> 2-Dehydropantoate + 5,6,7,8-Tetrahydrofolate in the cytosol. 3-methyl-2-oxobutanoate hydroxymethyltransferase (EC 2.1.2.11), encoded by Paraburkholderia_fungorum_MAG_02__testmultiplegenomes.RAST.CDS.7500.
- 2-Dehydropantoate + H+ + NADPH <-> NADP+ + (R)-Pantoate in the cytosol. 2 dehydropantoate 2 reductase, encoded by Paraburkholderia_fungorum_MAG_02__testmultiplegenomes.RAST.CDS.5716 or Paraburkholderia_fungorum_MAG_02__testmultiplegenomes.RAST.CDS.2238 or Paraburkholderia_fungorum_MAG_02__testmultiplegenomes.RAST.CDS.3920 or Paraburkholderia_fungorum_MAG_02__testmultiplegenomes.RAST.CDS.7609 or Paraburkholderia_fungorum_MAG_02__testmultiplegenomes.RAST.CDS.2441.
- beta-alanine + ATP + (R)-Pantoate -> AMP + H+ + (R)-Pantothenate + Diphosphate in the cytosol. pantothenate synthase (EC 6.3.2.1), encoded by Paraburkholderia_fungorum_MAG_02__testmultiplegenomes.RAST.CDS.3521.
- ATP + (R)-Pantothenate -> D-4-Phosphopantothenate + ADP + H+ in the cytosol. Pantothenate Kinase (EC 2.7.1.33), encoded by Paraburkholderia_fungorum_MAG_02__testmultiplegenomes.RAST.CDS.8651.
- D-4-Phosphopantothenate + ATP + L-cysteine -> N-((R)-4-Phosphopantothenoyl)-L-cysteine + AMP + H+ + Diphosphate in the cytosol. Phosphopantothenate-Cysteine Ligase (EC 6.3.2, 6.3.2.5), encoded by Paraburkholderia_fungorum_MAG_02__testmultiplegenomes.RAST.CDS.3446.
- N-((R)-4-Phosphopantothenoyl)-L-cysteine + H+ -> CO2 + Pantetheine 4-phosphate in the cytosol. Phosphopantothenoylcysteine Decarboxylase (EC 4.1.1.36), encoded by Paraburkholderia_fungorum_MAG_02__testmultiplegenomes.RAST.CDS.3446.
- ATP + H+ + Pantetheine 4-phosphate -> Dephospho-CoA + Diphosphate in the cytosol. Phosphopantetheine Adenylyltransferase (Ec 2.7.7.3), encoded by Paraburkholderia_fungorum_MAG_02__testmultiplegenomes.RAST.CDS.8558.
- ATP + Dephospho-CoA -> ADP + CoA + H+ in the cytosol. Dephospho Coenzyme A Kinase (EC 2.7.1.24), encoded by Paraburkholderia_fungorum_MAG_02__testmultiplegenomes.RAST.CDS.5767.
- ATP + pantetheine <-> ADP + H+ + Pantetheine 4-phosphate in the cytosol. ATP:Pantothenate 4-Phosphotransferase, encoded by Paraburkholderia_fungorum_MAG_02__testmultiplegenomes.RAST.CDS.8651.
- D-4-Phosphopantothenate + CTP + L-cysteine -> N-((R)-4-Phosphopantothenoyl)-L-cysteine + CMP + H+ + Diphosphate in the cytosol. (R)-4-Phosphopantothenate:L-Cysteine Ligase Ec:6.3.2.5, encoded by Paraburkholderia_fungorum_MAG_02__testmultiplegenomes.RAST.CDS.3446.

Subsystem: CoA synthesis